Organism: Cucumis sativus
Source: MapMan bin assignment (MapMan store resource 536)

Genes assigned to this bin (1):
- csav3_5g035820

MapMan bin: External stimuli response > virus > virus infection > resistance factor (BTR1)
Identifier: 26.11.3.2
Parent bin: External stimuli response > virus > virus infection
